Glycerophospholipid metabolism in Arenimonas composti TR7-09 = DSM 18010

Class: Membrane lipid metabolism. Proteins placed by automatic annotation (unreviewed entries).

Member: glycerol-3-phosphate dehydrogenase [NAD(P)(+)] (EC 1.1.1.94); glycerol-3-phosphate dehydrogenase (NAD(+)) (EC 1.1.1.8). Genes: gpsA (P873_05580, A0A091BFW4)
  sn-glycerol 3-phosphate + NAD(+) = dihydroxyacetone phosphate + NADH + H(+) [RHEA:11092]
  sn-glycerol 3-phosphate + NADP(+) = dihydroxyacetone phosphate + NADPH + H(+) [RHEA:11096]
